MapMan bin: Protein modification > targeting peptide maturation > endomembrane system > SPC endoplasmic signal peptidase complex > catalytic component SEC11
Species: Glycine max
Database: MapMan bin assignment (MapMan store resource 533)
Identifier: 18.11.1.1.1
Parent bin: Protein modification > targeting peptide maturation > endomembrane system > SPC endoplasmic signal peptidase complex

Genes assigned to this bin (4):
LOC100807064, LOC100797179, glyma.06g217100, LOC100797511
